A KEGG organism pathway
Organism: Myotis davidii (David's myotis) (Eukaryotes > Animals > Mammals > Chiroptera)
Projected from a reference pathway through KEGG orthologs, so not all of it need apply to this organism.

Interactions and regulation (reference wiring, genes placed by orthology):
* Key: -> activation, -| inhibition, => induced expression, =| repressed expression, --- binding, -+- dissociation, ..> indirect effect, -/- lost interaction, ... state change.
* PTCH1 -| SMO
* SMURF1/SMURF2 -> PTCH1
* STK36 -| SUFU
* GRK6 group (GRK6, GRK5, GRK4, 102754944 [GRK4_5_6]) -> SMO (phosphorylation)
* PRKACA/PRKACB/102759840 [PKA] -> SMO (phosphorylation)
* CSNK1A1L group (CSNK1A1L, CSNK1A1, CSNK1G1, CSNK1G3, CSNK1G2, CSNK1E) -> SMO (phosphorylation)

Genes:
* GSK3B (102751662): glycogen synthase kinase 3 beta [K03083; EC 2.7.11.26]
* SKP1 (102756513): S-phase kinase associated protein 1 [K03094]
* CUL1 (102771406): cullin 1 [K03347]
* BTRC (102752909): beta-transducin repeat containing E3 ubiquitin protein ligase [K03362]
* FBXW11 (102759029): F-box and WD repeat domain containing 11 [K03362]
* RBX1 (102760790): ring-box 1 [K03868; EC 2.3.2.32]
* CUL3 (102774962): cullin 3 [K03869]
* 102759840: cGMP-dependent protein kinase 1 [K04345; EC 2.7.11.11]
* PRKACA (102772218): protein kinase cAMP-activated catalytic subunit alpha [K04345; EC 2.7.11.11]
* PRKACB (102773780): protein kinase cAMP-activated catalytic subunit beta [K04345; EC 2.7.11.11]
* BMP4 (102769625): bone morphogenetic protein 4 [K04662]
* 102770741: bone morphogenetic protein 4 [K04662]
* SMURF1 (102766257): SMAD specific E3 ubiquitin protein ligase 1 [K04678; EC 2.3.2.26]
* SMURF2 (102770155): SMAD specific E3 ubiquitin protein ligase 2 [K04678; EC 2.3.2.26]
* PTCH1 (102770033): patched 1 [K06225]
* SMO (102763827): smoothened, frizzled class receptor [K06226]
* STK36 (102760644): serine/threonine kinase 36 [K06228; EC 2.7.11.1]
* SUFU (102762419): suppressor of fused [K06229]
* 102754944: G protein-coupled receptor kinase 5-like [K08291; EC 2.7.11.16]
* GRK6 (102757801): G protein-coupled receptor kinase 6 [K08291; EC 2.7.11.16]
* GRK5 (102758601): G protein-coupled receptor kinase 5 [K08291; EC 2.7.11.16]
* GRK4 (102762532): G protein-coupled receptor kinase 4 [K08291; EC 2.7.11.16]
* CSNK1A1L (102760665): casein kinase 1 alpha 1 like [K08957; EC 2.7.11.1]
* CSNK1A1 (102761038): casein kinase 1 alpha 1 [K08957; EC 2.7.11.1]
* CSNK1G1 (102753154): casein kinase 1 gamma 1 [K08958; EC 2.7.11.1]
* CSNK1G3 (102756761): casein kinase 1 gamma 3 [K08958; EC 2.7.11.1]
* CSNK1G2 (102773636): casein kinase 1 gamma 2 [K08958; EC 2.7.11.1]
* CSNK1E (102762322): casein kinase I isoform epsilon [K08960; EC 2.7.11.1]
* SPOP (102752511): speckle type BTB/POZ protein [K10523]
* SPOPL (102755917): speckle type BTB/POZ protein like [K10523]
* 102757153: speckle-type POZ protein A-like [K10523]
* 102757433: speckle-type POZ protein A-like [K10523]
* HHAT (102768662): protein-cysteine N-palmitoyltransferase HHAT [K24678; EC 2.3.1.-]
* DISP1 (102770951): protein dispatched 1 [K24680]

Name of this pathway: Hedgehog signaling pathway - fly - Myotis davidii (David's myotis)
KEGG pathway myd04341
Class: Environmental Information Processing > Signal transduction

Hedgehog (Hh) signaling plays essential roles in embryonic development and adult tissue homeostasis. It is first elucidated by genetic studies in Drosophila and the core of the Hh signaling pathway is conserved in evolution. The Hh signaling components include an important complex composed of Cos2, Fu, SuFu and Ci. In the absence of Hh, Ptc inhibits Smo and the complex promotes the formation of the Ci's repressor form CiR. In the presentation of Hh, binding Hh to Ptc relieves Smo repression, which results in Ci's activation and then the increased transcription of Hh target genes in the nucleus.
